UMP biosynthesis via de novo pathway in Imtechella halotolerans K1

Class: Pyrimidine metabolism. Proteins placed by automatic annotation (unreviewed entries).

Sub-pathway: (S)-dihydroorotate from bicarbonate
Step 1 of 3: carbamoyl-phosphate synthase (glutamine-hydrolyzing) (EC 6.3.5.5); glutaminase (EC 3.5.1.2). Genes: carA (W5A_08537, I0WDU8)
  hydrogencarbonate + L-glutamine + 2 ATP + H2O = carbamoyl phosphate + L-glutamate + 2 ADP + phosphate + 2 H(+) [RHEA:18633]
  L-glutamine + H2O = L-glutamate + NH4(+) [RHEA:15889]
Step 2 of 3: aspartate carbamoyltransferase (EC 2.1.3.2). Genes: pyrB (W5A_10734, I0W9F0)
  carbamoyl phosphate + L-aspartate = N-carbamoyl-L-aspartate + phosphate + H(+) [RHEA:20013]

Sub-pathway: orotate from (S)-dihydroorotate (quinone route)
Step 1 of 1: dihydroorotate dehydrogenase (quinone) (EC 1.3.5.2). Genes: pyrD (W5A_09029, I0WDA0)
  (S)-dihydroorotate + a quinone = orotate + a quinol [RHEA:30187]

Sub-pathway: UMP from orotate
Step 1 of 2: orotate phosphoribosyltransferase (EC 2.4.2.10). Genes: pyrE (W5A_05673, I0WH13)
  orotidine 5'-phosphate + diphosphate = orotate + 5-phospho-alpha-D-ribose 1-diphosphate [RHEA:10380]
Step 2 of 2: orotidine-5'-phosphate decarboxylase (EC 4.1.1.23). Genes: pyrF (W5A_05063, I0WGP1)
  orotidine 5'-phosphate + H(+) = UMP + CO2 [RHEA:11596]
